# Sphingolipid metabolism - Oculina patagonica
KEGG pathway opg00600
Organism: Oculina patagonica
Derived from the reference map by orthology, which does not show that the pathway is active here.
Only part of this genome's gene assignments is listed here.
Class: Metabolism > Lipid metabolism

Reactions
  Sphingosine => Sphingosine 1-phosphate. Sphingosine + ATP <=> Sphingosine 1-phosphate + ADP (R01926, EC 2.7.1.91). Catalysed by sphingosine kinase: LOC144632275 (144632275).
  Dihydroceramide => Sphinganine. Dihydroceramide + H2O <=> Fatty acid + Sphinganine (R06518, EC 3.5.1.23). Catalysed by dihydroceramidase: LOC144662509 (144662509).
  Sphinganine => Sphinganine 1-phosphate. ATP + Sphinganine <=> ADP + Sphinganine 1-phosphate (R02976, EC 2.7.1.91). Catalysed by sphingosine kinase: LOC144632275.
  Sphinganine 1-phosphate => Sphinganine. Sphinganine 1-phosphate + H2O <=> Sphinganine + Orthophosphate (R06520, EC 3.1.3.4). Catalysed by phospholipid phosphatase: LOC144638265 (144638265), LOC144638268 (144638268), LOC144638269 (144638269).
  N-Acylsphingosine => Ceramide 1-phosphate. ATP + N-Acylsphingosine <=> ADP + Ceramide 1-phosphate (R01495, EC 2.7.1.138). Catalysed by ceramide kinase: LOC144628099 (144628099), LOC144629030 (144629030).
  Ceramide 1-phosphate => N-Acylsphingosine. Ceramide 1-phosphate + H2O <=> N-Acylsphingosine + Orthophosphate (R06522, EC 3.1.3.4). Catalysed by phospholipid phosphatase: LOC144638265, LOC144638268, LOC144638269.
  Sphingomyelin => N-Acylsphingosine. Sphingomyelin + H2O <=> N-Acylsphingosine + Choline phosphate (R02541, EC 3.1.4.12). Catalysed by sphingomyelin phosphodiesterase: LOC144646850 (144646850).
  N-Acylsphingosine => Ceramide phosphoethanolamine. Phosphatidylethanolamine + N-Acylsphingosine <=> Ceramide phosphoethanolamine + 1,2-Diacyl-sn-glycerol (R13541, EC 2.7.8.48). Catalysed by ceramide phosphoethanolamine synthase / phosphatidylethanolamine phospholipase C: LOC144644140 (144644140), LOC144644165 (144644165).
  Galactosylceramide => Sulfatide. 3'-Phosphoadenylyl sulfate + Galactosylceramide <=> Adenosine 3',5'-bisphosphate + Sulfatide (R04017, EC 2.8.2.11). Catalysed by galactosylceramide sulfotransferase: LOC144667515 (144667515).
  Digalactosylceramide => Digalactosylceramide sulfate. 3'-Phosphoadenylyl sulfate + Digalactosylceramide <=> Adenosine 3',5'-bisphosphate + Digalactosylceramide sulfate (R05105, EC 2.8.2.11). Catalysed by galactosylceramide sulfotransferase: LOC144667515.
  Lactosylceramide => Lactosylceramide sulfate. 3'-Phosphoadenylyl sulfate + Lactosylceramide <=> Adenosine 3',5'-bisphosphate + Lactosylceramide sulfate (R12960, EC 2.8.2.11). Catalysed by galactosylceramide sulfotransferase: LOC144667515.
  Sphingosine 1-phosphate => Sphingosine. Sphingosine 1-phosphate + H2O <=> Sphingosine + Orthophosphate (R06521, EC 3.1.3.4). Catalysed by phospholipid phosphatase: LOC144638265, LOC144638268, LOC144638269.
